L-serine biosynthesis in Aurantiacibacter zhengii

Class: Amino-acid biosynthesis. Proteins placed by automatic annotation (unreviewed entries).

Sub-pathway: L-serine from 3-phospho-D-glycerate
Step 1 of 3: phosphoglycerate dehydrogenase (EC 1.1.1.95). Genes: D2V07_16900 (A0A418NNT1)
  (2R)-3-phosphoglycerate + NAD(+) = 3-phosphooxypyruvate + NADH + H(+) [RHEA:12641]
Step 2 of 3: phosphoserine transaminase (EC 2.6.1.52). Genes: D2V07_16895 (A0A418NN94)
  O-phospho-L-serine + 2-oxoglutarate = 3-phosphooxypyruvate + L-glutamate [RHEA:14329]
Step 3 of 3: phosphoserine phosphatase (EC 3.1.3.3). Genes: serB (D2V07_01410, A0A418NWI5)
  O-phospho-D-serine + H2O = D-serine + phosphate [RHEA:24873]
  O-phospho-L-serine + H2O = L-serine + phosphate [RHEA:21208]
